Glucan Metabolism in Kitasatospora azatica KCTC 9699
Subsystem of EMBL GEMs Kitasatospora azatica KCTC 9699, a genome-scale metabolic model of Kitasatospora azatica KCTC 9699. It holds 5 reactions and 3 genes.
The model file names no subsystems; reactions are grouped by the subsystem or pathway that their identifiers have in BiGG, VMH, KEGG or MetaCyc, so a group may be only a fragment of its pathway.

reaction | equation | compartment | EC | gene rule | PMID
Glucan hydrolysis by beta-1,4- and beta-1,3 glucosidase | 3 H2O + Beta-1,3/1,4-glucan (Barley, n=4, Glc beta1->3,4 Glc) → 4 D-Glucose | cytosol | - | WP_035842972.1 or WP_035850467.1 | -
Glucan hydrolysis by beta-1,4- and beta-1,3 glucosidase | 5 H2O + Beta-1,3/1,4-glucan (Barley, n=6, Glc beta1->3,4 Glc) → 6 D-Glucose | cytosol | - | WP_035842972.1 or WP_035850467.1 | -
Glucan hydrolysis by beta-1,4- and beta-1,3 glucosidase | 249 H2O + Beta-1,3/1,4-glucan (Barley, n=1500, Glc beta1->3,4 Glc) → 250 Beta-1,3/1,4-glucan (Barley, n=6, Glc beta1->3,4 Glc) | extracellular space | - | WP_035847119.1 | -
Glucan hydrolysis by beta-1,4- and beta-1,3 glucosidase | 309 H2O + Beta-1,3/1,4-glucan (Barley, n=1500, Glc beta1->3,4 Glc) → 180 Beta-1,3/1,4-glucan (Barley, n=4, Glc beta1->3,4 Glc) + 130 Beta-1,3/1,4-glucan (Barley, n=6, Glc beta1->3,4 Glc) | extracellular space | - | WP_035847119.1 | -
Glucan hydrolysis by beta-1,4- and beta-1,3 glucosidase | 374 H2O + Beta-1,3/1,4-glucan (Barley, n=1500, Glc beta1->3,4 Glc) → 375 Beta-1,3/1,4-glucan (Barley, n=4, Glc beta1->3,4 Glc) | extracellular space | - | WP_035847119.1 | -

Genes: WP_035842972.1, WP_035850467.1, WP_035847119.1